Organism: Drosophila melanogaster

Inferred computationally, by protein orthology, from the curated human pathway; names of forms and residue numbers follow that pathway's proteins.

Steps (the source gives no order):

Step 1: ITGA4:ITGB1 binds natalizumab
Inputs: ITGA4:ITGB1 [plasma membrane] + AN100226 (6591) [extracellular region]
Outputs: ITGA4:ITGB1:natalizumab [plasma membrane]
Where:
  ITGA4:ITGB1 = complex of Homologues of ITGA4, mys(21-798)
  Homologues of ITGA4 = any of scb(34-1032), mew(34-1032), ItgaPS4(34-1032), ItgaPS5(34-1032)
  ITGA4:ITGB1:natalizumab = complex of ITGA4:ITGB1, AN100226 (6591)
PMID: 15851719, 15293871

Step 2: E-selectin binds E-selectin ligand
Inputs: Homologues of SELE + 2 GLG1
Outputs: 2xSELE ligands:SELE
Takes place in: plasma membrane
Where:
  Homologues of SELE = any of SELE (CG9095), Hasp(22-610), hig(22-610)
  2xSELE ligands:SELE = complex of Homologues of SELE, 2 GLG1
PMID: 8786319, 12763924, 7509040, 11402070, 21659548, 7538120

Participating genes (sub-pathways included) (68): 6591, Bsg, CD98hc, CG10359, CG11703, CG13506, CG13907, CG14195, CG14196, CG1607, CG1791, CG1889, CG31832, CG33310, CG34353, CG5071, CG5250, CG5550, CG6788, CG7166, CG7668, CG7747, CG8028, CG8034, CG8051, CG8389, CG8468, CG8642, CG9095, Cont, Dok, Fas2, Glg1, Hasp, ImpL2, ItgaPS4, ItgaPS5, JhI-21, Mct1, Mmp1, Pi3K21B, Pi3K92E, Ras85D, Ret, Shc, Sln, Sos, Targ, bdl, chk, drk, gb, hig, hrm, klg, mew, mnd, mys, nrv1, nrv2, nrv3, otk, otk2, out, sbm, scb, tutl, wrapper

Pathway: Cell surface interactions at the vascular wall
Reactome R-DME-202733; GO: leukocyte migration (GO:0050900)

Part of: Hemostasis
Contains the pathways:
- Tie2 Signaling
- Basigin interactions

PMID: 11282294, 8578462, 16115029, 10798271, 17525755, 14615387